Protoporphyrin-IX biosynthesis in Haloarcula taiwanensis

Class: Porphyrin-containing compound metabolism. Proteins placed by automatic annotation (unreviewed entries).

Sub-pathway: 5-aminolevulinate from L-glutamyl-tRNA(Glu)
Step 1 of 2: glutamyl-tRNA reductase (EC 1.2.1.70). Genes: hemA (BVU17_10950, A0A2H4ZZV0)
  (S)-4-amino-5-oxopentanoate + tRNA(Glu) + NADP(+) = L-glutamyl-tRNA(Glu) + NADPH + H(+) [RHEA:12344]
Step 2 of 2: glutamate-1-semialdehyde 2,1-aminomutase (EC 5.4.3.8). Genes: hemL (BVU17_14810, A0A2H5A1Y0)
  (S)-4-amino-5-oxopentanoate = 5-aminolevulinate [RHEA:14265]

Sub-pathway: coproporphyrinogen-III from 5-aminolevulinate
Step 1 of 4: porphobilinogen synthase (EC 4.2.1.24). Genes: BVU17_14745 (A0A2H5A1Y1)
  2 5-aminolevulinate = porphobilinogen + 2 H2O + H(+) [RHEA:24064]
